# Various types of N-glycan biosynthesis - Varroa jacobsoni
KEGG pathway vja00513
Organism: Varroa jacobsoni (Eukaryotes > Animals > other Arthropods > Chelicerates)
Genes are placed on KEGG's reference pathway by orthology. The organism may not use every step.
Class: Metabolism > Glycan biosynthesis and metabolism

[Reactions]
* (Glc)3 (GlcNAc)2 (Man)9 (PP-Dol)1 + Protein asparagine => Dolichyl diphosphate + (Glc)3 (GlcNAc)2 (Man)9 (Asn)1. Protein asparagine + G00008 <=> Dolichyl diphosphate + G00009 (R05976, EC 2.4.99.18). Catalysed by dolichyl-diphosphooligosaccharide---protein glycosyltransferase: Stt3B (111259632), Stt3A (111260520); dolichyl-diphosphooligosaccharide---protein glycosyltransferase subunit 1 (ribophorin I): 111265285; dolichyl-diphosphooligosaccharide---protein glycosyltransferase subunit DAD1/OST2: 111268307, Dad1 (111261290); dolichyl-diphosphooligosaccharide---protein glycosyltransferase subunit DDOST/WBP1: Ost48 (111259288); dolichyl-diphosphooligosaccharide---protein glycosyltransferase subunit MAGT1/TUSC3: Ostgamma (111267099); oligosaccharyltransferase complex subunit OSTC: 111265874; transmembrane protein 258: 111264796.
* (GlcNAc)2 (Man)9 (Asn)1 => (GlcNAc)2 (Man)8 (Asn)1. H2O + G00011 <=> D-Mannose + G10694 (R06722, EC 3.2.1.209). Catalysed by endoplasmic reticulum Man9GlcNAc2 1,2-alpha-mannosidase: alpha-Man-Ib (111259442).
* (GlcNAc)2 (Man)8 (Asn)1 => (GlcNAc)2 (Man)5 (Asn)1. G10694 + 3 H2O <=> G00012 + 3 D-Mannose (R12479, EC 3.2.1.113). Catalysed by mannosyl-oligosaccharide alpha-1,2-mannosidase: alpha-Man-Ia (111269661).
* (GlcNAc)2 (Man)5 (Asn)1 => (GlcNAc)3 (Man)5 (Asn)1. UDP-N-acetyl-D-glucosamine + G00012 <=> UDP + G00013 (R05983, EC 2.4.1.101). Catalysed by alpha-1,3-mannosyl-glycoprotein beta-1,2-N-acetylglucosaminyltransferase: 111269312, 111272967.
* (GlcNAc)3 (Man)5 (Asn)1 => (GlcNAc)3 (Man)3 (Asn)1. G00013 + 2 H2O <=> G00014 + 2 alpha-D-Mannose (R05984, EC 3.2.1.114). Catalysed by alpha-mannosidase II: alpha-Man-IIa (111261034).
* (GlcNAc)3 (Man)3 (Asn)1 => (GlcNAc)4 (Man)3 (Asn)1. UDP-N-acetyl-D-glucosamine + G00014 <=> UDP + G00015 (R05985, EC 2.4.1.143). Catalysed by alpha-1,6-mannosyl-glycoprotein beta-1,2-N-acetylglucosaminyltransferase: 111261786.
* (GlcNAc)4 (Man)3 (Asn)1 => Core fucose. GDP-L-fucose + G00015 <=> GDP + Core fucose (R05988, EC 2.4.1.68). Catalysed by glycoprotein 6-alpha-L-fucosyltransferase: 111263732, 111264379.
* Core fucose => (Gal)2 (GlcNAc)4 (LFuc)1 (Man)3 (Asn)1. 2 UDP-D-galactose + Core fucose <=> 2 UDP + G00017 (R05989, EC 2.4.1.38). Catalysed by beta-1,4-galactosyltransferase 2: 111265628; beta-1,4-galactosyltransferase 3: 111258984.
* (GlcNAc)4 (Man)3 (Xyl)1 (Asn)1 => (GlcNAc)4 (LFuc)1 (Man)3 (Xyl)1 (Asn)1. GDP-L-fucose + G00179 <=> GDP + G13056 (R09318, EC 2.4.1.214). Catalysed by glycoprotein 3-alpha-L-fucosyltransferase: 111263712.
* (GlcNAc)3 (Man)3 (Asn)1 => (GlcNAc)3 (LFuc)1 (Man)3 (Asn)1. GDP-L-fucose + G00014 <=> GDP + G10770 (R09319, EC 2.4.1.68). Catalysed by glycoprotein 6-alpha-L-fucosyltransferase: 111263732, 111264379.
* (Gal)1 (GlcNAc)3 (LFuc)1 (Man)3 (Asn)1 => (Gal)1 (GlcNAc)2 (LFuc)1 (Man)3 (Asn)1. G13057 + H2O <=> N-Acetyl-D-glucosamine + G13058 (R09323, EC 3.2.1.52). Catalysed by hexosaminidase: 111269786, 111260694, 111264034.
* (Gal)1 (GlcNAc)2 (LFuc)1 (Man)3 (Asn)1 => (Gal)1 (GlcNAc)2 (LFuc)2 (Man)3 (Asn)1. GDP-L-fucose + G13058 <=> GDP + G13059 (R09324, EC 2.4.1.-). Catalysed by alpha-1,3-fucosyltransferase: 111271833.
* (GlcNAc)3 (LFuc)1 (Man)3 (Asn)1 => (GlcNAc)3 (LFuc)2 (Man)3. GDP-L-fucose + G10770 <=> GDP + G05477 (R11318, EC 2.4.1.214). Catalysed by glycoprotein 3-alpha-L-fucosyltransferase: 111263712.
* UDP-N-acetyl-D-glucosamine + N-Acetyl-D-glucosaminyldiphosphodolichol <=> UDP + N,N'-Chitobiosyldiphosphodolichol (R05970, EC 2.4.1.141). Catalysed by beta-1,4-N-acetylglucosaminyltransferase: 111259160, Alg13 (111263906); beta-1,4-N-acetylglucosaminyltransferase: Alg14 (111263332).
* GDP-D-mannose + N,N'-Chitobiosyldiphosphodolichol <=> GDP + G00003 (R05972, EC 2.4.1.142). Catalysed by beta-1,4-mannosyltransferase: Alg1 (111266203).
* GDP-D-mannose + G00003 <=> GDP + G00004 (R05973, EC 2.4.1.132). Catalysed by alpha-1,3/alpha-1,6-mannosyltransferase: Alg2 (111259264).
* UDP-N-acetyl-D-glucosamine + G00015 <=> UDP + G00020 (R05987, EC 2.4.1.145). Catalysed by alpha-1,3-mannosylglycoprotein beta-1,4-N-acetylglucosaminyltransferase A/B: 111263054.
* G00005 + GDP-D-mannose <=> G10526 + GDP (R06127, EC 2.4.1.131). Catalysed by alpha-1,2-mannosyltransferase: Alg11 (111268745).
* G10526 + GDP-D-mannose <=> G00006 + GDP (R06128, EC 2.4.1.131). Catalysed by alpha-1,2-mannosyltransferase: Alg11.
* GDP-D-mannose + G00004 <=> GDP + G00005 (R06238, EC 2.4.1.257). Catalysed by alpha-1,3/alpha-1,6-mannosyltransferase: Alg2.
* Dolichyl phosphate D-mannose + G00006 <=> Dolichyl phosphate + G10595 (R06258, EC 2.4.1.258). Catalysed by alpha-1,3-mannosyltransferase: Alg3 (111271896).
* Dolichyl phosphate D-mannose + G10596 <=> Dolichyl phosphate + G10597 (R06260, EC 2.4.1.260). Catalysed by alpha-1,6-mannosyltransferase: Alg12 (111265944).
* Dolichyl phosphate D-mannose + G10597 <=> Dolichyl phosphate + G00007 (R06261, EC 2.4.1.261). Catalysed by alpha-1,2-mannosyltransferase: 111263658.

[Interactions and regulation (reference wiring, genes placed by orthology)]
* alpha-Man-Ib is linked to alpha-Man-Ia (relation type not given).
* alpha-Man-Ia is linked to 111269312 [MGAT1]/111272967 [MGAT1] (relation type not given).
* 111269312 [MGAT1]/111272967 [MGAT1] is linked to alpha-Man-IIa (relation type not given).
* alpha-Man-IIa is linked to 111261786 [MGAT2] (relation type not given).
* 111263712 [glycoprotein 3-alpha-L-fucosyltransferase] is linked to 111263267 [HEXA_B]/111272378 [HEXA_B] (relation type not given).

[Other genes on the map]
* 111263267: beta-hexosaminidase subunit beta-like [K12373; EC 3.2.1.52]
* 111272378: beta-hexosaminidase subunit beta-like [K12373; EC 3.2.1.52]
